A KEGG organism pathway
Organism: Corticium candelabrum (Eukaryotes > Animals > other Metazoa > Poriferans)
Genes are placed on KEGG's reference pathway by orthology. The organism may not use every step.
Only part of this genome's gene assignments is listed here.

[Reaction sequence 1]
1) Starch => D-Glucose 1-phosphate. Starch + Orthophosphate <=> Amylose + D-Glucose 1-phosphate (R02111, EC 2.4.1.1). Catalysed by glycogen phosphorylase: 134180511; glycogen debranching enzyme: 134185544.
2) D-Glucose 1-phosphate <=> D-Glucose 6-phosphate (R08639, EC 5.4.2.2). Catalysed by phosphoglucomutase: 134185722.

[Further reactions]
* D-Glucose 1-phosphate => UDP-glucose. UTP + D-Glucose 1-phosphate <=> Diphosphate + UDP-glucose (R00289, EC 2.7.7.9). Catalysed by UTP--glucose-1-phosphate uridylyltransferase: 134180195.
* UDP-glucose => Amylose. UDP-glucose + Amylose <=> UDP + Amylose (R00292, EC 2.4.1.11). Catalysed by glycogen synthase: 134188695.
* D-Glucose => D-Glucose 6-phosphate. ATP + D-Glucose <=> ADP + D-Glucose 6-phosphate (R00299, EC 2.7.1.1). Catalysed by hexokinase: 134187997.
* alpha,alpha-Trehalose => D-Glucose. alpha,alpha-Trehalose + H2O <=> 2 D-Glucose (R00010, EC 3.2.1.28). Catalysed by alpha,alpha-trehalase: 134179474.
* D-Glucose 6-phosphate <=> D-Fructose 6-phosphate (R00771, EC 5.3.1.9). Catalysed by glucose-6-phosphate isomerase: 134189434.
* UDP-glucose => D-Glucose 1-phosphate. UDP-glucose + H2O <=> UMP + D-Glucose 1-phosphate (R00287, EC 3.6.1.9). Catalysed by ectonucleotide pyrophosphatase/phosphodiesterase family member 1/3: 134194978.
* D-Fructose => D-Fructose 6-phosphate. ATP + D-Fructose <=> ADP + D-Fructose 6-phosphate (R00760, EC 2.7.1.1). Catalysed by hexokinase: 134187997.

[Other genes on the map]
* 134190424: phosphoglucomutase / phosphopentomutase [K15779; EC 5.4.2.2, 5.4.2.7]

Name of this pathway: Starch and sucrose metabolism - Corticium candelabrum
KEGG pathway cclm00500
Class: Metabolism > Carbohydrate metabolism

[Modules complete in this genome]
* Glycogen degradation, glycogen => glucose-6P (M00855)
* Glycogen biosynthesis, glucose-1P => glycogen/starch (M00854)
